A KEGG organism pathway
Organism: Mucilaginibacter robiniae (Prokaryotes > Bacteria > Bacteroidota > Mucilaginibacter)
Genes are placed on KEGG's reference pathway by orthology. The organism may not use every step.

## Reactions
5-Oxopentanoate <=> Glutarate. 5-Oxopentanoate + NAD+ + H2O <=> Glutarate + NADH + H+ (R02401, EC 1.2.1.20). Catalysed by succinate-semialdehyde dehydrogenase / glutarate-semialdehyde dehydrogenase: HH214_01600.
[Dihydrolipoyllysine-residue succinyltransferase] S-glutaryldihydrolipoyllysine => Glutaryl-CoA. Glutaryl-CoA + Enzyme N6-(dihydrolipoyl)lysine <=> CoA + [Dihydrolipoyllysine-residue succinyltransferase] S-glutaryldihydrolipoyllysine (R02571, EC 2.3.1.61). Catalysed by 2-oxoglutarate dehydrogenase E2 component (dihydrolipoamide succinyltransferase): odhB (HH214_03205), HH214_19165.
Enzyme N6-(dihydrolipoyl)lysine => Enzyme N6-(lipoyl)lysine. Enzyme N6-(dihydrolipoyl)lysine + NAD+ <=> Enzyme N6-(lipoyl)lysine + NADH + H+ (R07618, EC 1.8.1.4). Catalysed by dihydrolipoyl dehydrogenase: lpdA (HH214_17040), lpdA (HH214_18080).

Name of this pathway: Lysine degradation - Mucilaginibacter robiniae
KEGG pathway mrob00310
Class: Metabolism > Amino acid metabolism
